One subsystem of EMBL GEMs Caloramator mitchellensis VF08, a genome-scale metabolic model of Caloramator mitchellensis VF08: 3 reactions and 2 genes.
The model file names no subsystems; reactions are grouped by the subsystem or pathway that their identifiers have in BiGG, VMH, KEGG or MetaCyc, so a group may be only a fragment of its pathway.

reaction | equation | compartment | EC | gene rule | PMID
Starch hydrolysis by alpha-1,4-amylase and alpha-1,6 pullulanase | 499 H2O + Starch n=1200 repeat units (300 repeat units amylose, 900 repeat units amylopectin, corresponds to potatoe starch) -> 100 D-Glucose + 100 Maltose + 300 Maltotriose | extracellular space | - | WP_057976459.1 and WP_057977230.1 | -
Amylose hydrolysis by alpha-1,4-amylase | 199 H2O + Amylose (n=300 repeat units, alpha-1,4-glc) -> 100 D-Glucose + 100 Maltose | extracellular space | - | WP_057976459.1 | -
Pullulane hydrolysis by alpha-1,6 pullulanase and ? | 399 H2O + Pullulan (n=1200 repeat units, alpha-1,4 and alph-1,6 bounds) -> 400 Maltotriose | extracellular space | - | WP_057977230.1 | -

Genes: WP_057976459.1, WP_057977230.1

Subsystem: Starch metabolism